Organism: Amnimonas aquatica. Proteins placed by automatic annotation (unreviewed entries).

Sub-pathway: AMP from ADP
Step 1 of 1: adenylate kinase (EC 2.7.4.3). Genes: adk (C5O18_08365, A0A2P6AR15)
  AMP + ATP = 2 ADP [RHEA:12973]

Pathway: AMP biosynthesis via salvage pathway (purine metabolism) in Amnimonas aquatica.
